Organism: Mus musculus (translated from human by orthology)
Evidence: text mining, prediction, high-throughput screens or automatic expansion of pathway diagrams; not curated as such by hand

Text-mined or predicted regulation:
- Esr1 (Estrogen receptor) regulates transcription of [this gene product] [ENCODE-proximal, HTRIdb, PAZAR, DoRothEA confidence D; PMID 18414489]
- Transcription factors without a cited paper, each regulates transcription of [this gene product]: Cebpa, Fos, Hnf4a, Tfap2c [PAZAR, DoRothEA confidence D]; Foxa1 [ARACNe-GTEx, PAZAR, DoRothEA confidence D]; Foxa2 [ENCODE-proximal]

Target: Msmb
Identifier: O08540
Protein name: Beta-microseminoprotein